(R,R)-butane-2,3-diol biosynthesis in Ohtaekwangia koreensis

Class: Polyol metabolism. Proteins placed by automatic annotation (unreviewed entries).

Sub-pathway: (R,R)-butane-2,3-diol from pyruvate
Step 2 of 3: acetolactate decarboxylase (EC 4.1.1.5). Genes: SAMN05660236_1503 (A0A1T5JUG1)
  (2S)-2-acetolactate + H(+) = (R)-acetoin + CO2 [RHEA:21580]
